L-histidine biosynthesis in Bifidobacterium subtile

Class: Amino-acid biosynthesis. Proteins placed by automatic annotation (unreviewed entries).

Sub-pathway: L-histidine from 5-phospho-alpha-D-ribose 1-diphosphate
Step 1 of 9: ATP phosphoribosyltransferase (EC 2.4.2.17). Genes: hisG (BISU_1789, A0A087E1X4)
  1-(5-phospho-beta-D-ribosyl)-ATP + diphosphate = 5-phospho-alpha-D-ribose 1-diphosphate + ATP [RHEA:18473]
Step 2 of 9: phosphoribosyl-ATP diphosphatase (EC 3.6.1.31). Genes: hisE (BISU_1790, A0A087E1X5)
  1-(5-phospho-beta-D-ribosyl)-ATP + H2O = 1-(5-phospho-beta-D-ribosyl)-5'-AMP + diphosphate + H(+) [RHEA:22828]
Step 3 of 9: phosphoribosyl-AMP cyclohydrolase (EC 3.5.4.19); phosphoribosyl-ATP diphosphatase (EC 3.6.1.31). Genes: hisI (BISU_1796, A0A087E1Y1)
  1-(5-phospho-beta-D-ribosyl)-5'-AMP + H2O = 1-(5-phospho-beta-D-ribosyl)-5-[(5-phospho-beta-D-ribosylamino)methylideneamino]imidazole-4-carboxamide [RHEA:20049]
  1-(5-phospho-beta-D-ribosyl)-ATP + H2O = 1-(5-phospho-beta-D-ribosyl)-5'-AMP + diphosphate + H(+) [RHEA:22828]
Step 4 of 9: 1-(5-phosphoribosyl)-5-[(5-phosphoribosylamino)methylideneamino]imidazole-4-carboxamide isomerase (EC 5.3.1.16). Genes: hisA (BISU_2199, A0A087DTZ8)
  1-(5-phospho-beta-D-ribosyl)-5-[(5-phospho-beta-D-ribosylamino)methylideneamino]imidazole-4-carboxamide = 5-[(5-phospho-1-deoxy-D-ribulos-1-ylimino)methylamino]-1-(5-phospho-beta-D-ribosyl)imidazole-4-carboxamide [RHEA:15469]
Step 5 of 9: imidazole glycerol-phosphate synthase (EC 4.3.2.10). Genes: hisF (BISU_1797, A0A087E1Y2)
  5-[(5-phospho-1-deoxy-D-ribulos-1-ylimino)methylamino]-1-(5-phospho-beta-D-ribosyl)imidazole-4-carboxamide + L-glutamine = D-erythro-1-(imidazol-4-yl)glycerol 3-phosphate + 5-amino-1-(5-phospho-beta-D-ribosyl)imidazole-4-carboxamide + L-glutamate + H(+) [RHEA:24793]
Step 5 of 9: imidazole glycerol-phosphate synthase (EC 4.3.2.10); glutaminase (EC 3.5.1.2). Genes: hisH (BISU_2200, A0A087DTZ9)
  5-[(5-phospho-1-deoxy-D-ribulos-1-ylimino)methylamino]-1-(5-phospho-beta-D-ribosyl)imidazole-4-carboxamide + L-glutamine = D-erythro-1-(imidazol-4-yl)glycerol 3-phosphate + 5-amino-1-(5-phospho-beta-D-ribosyl)imidazole-4-carboxamide + L-glutamate + H(+) [RHEA:24793]
  L-glutamine + H2O = L-glutamate + NH4(+) [RHEA:15889]
Step 6 of 9: imidazoleglycerol-phosphate dehydratase (EC 4.2.1.19). Genes: hisB (BISU_2202, A0A087DU01)
  D-erythro-1-(imidazol-4-yl)glycerol 3-phosphate = 3-(imidazol-4-yl)-2-oxopropyl phosphate + H2O [RHEA:11040]
Step 7 of 9: histidinol-phosphate transaminase (EC 2.6.1.9). Genes: hisC (BISU_2203, A0A087DU02)
  L-histidinol phosphate + 2-oxoglutarate = 3-(imidazol-4-yl)-2-oxopropyl phosphate + L-glutamate [RHEA:23744]
Step 9 of 9: histidinol dehydrogenase (EC 1.1.1.23). Genes: hisD (BISU_2204, A0A087DU03)
  L-histidinol + 2 NAD(+) + H2O = L-histidine + 2 NADH + 3 H(+) [RHEA:20641]
